(R)-mevalonate biosynthesis in Tursiops truncatus

Class: Metabolic intermediate biosynthesis. Proteins placed by automatic annotation (unreviewed entries).

Sub-pathway: (R)-mevalonate from acetyl-CoA
Step 2 of 3: hydroxymethylglutaryl-CoA synthase (EC 2.3.3.10). Genes: HMGCS2 (A0A2U4A1Z6), HMGCS1 (A0A2U4AXV7)
  acetoacetyl-CoA + acetyl-CoA + H2O = (3S)-3-hydroxy-3-methylglutaryl-CoA + CoA + H(+) [RHEA:10188]
Step 3 of 3: hydroxymethylglutaryl-CoA reductase (NADPH) (EC 1.1.1.34). Genes: HMGCR (A0A2U3V833)
  (R)-mevalonate + 2 NADP(+) + CoA = (3S)-3-hydroxy-3-methylglutaryl-CoA + 2 NADPH + 2 H(+) [RHEA:15989]
